Calvin cycle in Populus tomentosa

Class: Carbohydrate biosynthesis. Proteins placed by automatic annotation (unreviewed entries).

Member: phosphoribulokinase (EC 2.7.1.19). Genes: A0A8K1RXV4, A0A8K1RYC7
  D-ribulose 5-phosphate + ATP = D-ribulose 1,5-bisphosphate + ADP + H(+) [RHEA:19365]
